# Nicotinate and nicotinamide metabolism - Rhizobium croatiense
KEGG pathway rct00760
Organism: Rhizobium croatiense (Prokaryotes > Bacteria > Alphaproteobacteria > Rhizobium)
The steps and any description are KEGG's general ones. This genome's genes are matched to them by orthology.
Class: Metabolism > Metabolism of cofactors and vitamins

## Reactions
* Nicotinate D-ribonucleotide <=> Deamino-NAD+. ATP + Nicotinate D-ribonucleotide <=> Diphosphate + Deamino-NAD+ (R03005, EC 2.7.7.18). Catalysed by nicotinate-nucleotide adenylyltransferase: PYR68_19380.
* Deamino-NAD+ => NAD+. ATP + Deamino-NAD+ + Ammonia <=> AMP + Diphosphate + NAD+ (R00189, EC 6.3.1.5). Catalysed by NAD+ synthase: nadE (PYR68_04300), PYR68_10155.
* Succinate semialdehyde => Succinate. Succinate semialdehyde + NAD+ + H2O <=> Succinate + NADH + H+ (R00713, EC 1.2.1.16). Catalysed by succinate-semialdehyde dehydrogenase / glutarate-semialdehyde dehydrogenase: PYR68_20200.
* Succinate semialdehyde => Succinate. Succinate semialdehyde + NADP+ + H2O <=> Succinate + NADPH + H+ (R00714, EC 1.2.1.16, 1.2.1.79). Catalysed by succinate-semialdehyde dehydrogenase / glutarate-semialdehyde dehydrogenase: PYR68_20200.
* Nicotinate D-ribonucleotide <=> Nicotinate. Nicotinate D-ribonucleotide + Diphosphate + ADP + Orthophosphate <=> Nicotinate + 5-Phospho-alpha-D-ribose 1-diphosphate + ATP + H2O + H+ (R01724, EC 6.3.4.21). Catalysed by nicotinate phosphoribosyltransferase: pncB (PYR68_20665).
* Nicotinate D-ribonucleotide => Nicotinate D-ribonucleoside. Nicotinate D-ribonucleotide + H2O <=> Nicotinate D-ribonucleoside + Orthophosphate (R03346, EC 3.1.3.5). Catalysed by 5'/3'-nucleotidase: surE (PYR68_07495); 5'-nucleotidase / UDP-sugar diphosphatase: PYR68_16275.
* Nicotinate D-ribonucleoside <=> Nicotinate. Nicotinate D-ribonucleoside + Orthophosphate <=> Nicotinate + alpha-D-Ribose 1-phosphate + H+ (R02295, EC 2.4.2.1). Catalysed by purine-nucleoside phosphorylase: PYR68_20730.
* Deamino-NAD+ => Nicotinate D-ribonucleotide. Deamino-NAD+ + H2O <=> AMP + Nicotinate D-ribonucleotide (R03004, EC 3.6.1.22, 3.6.1.9). Catalysed by NAD+ diphosphatase: nudC (PYR68_20390); nucleoside triphosphate diphosphatase: mazG (PYR68_08430).
* Nicotinamide => Nicotinate. Nicotinamide + H2O <=> Nicotinate + Ammonia (R01268, EC 3.5.1.19). Catalysed by nicotinamidase/pyrazinamidase: pncA (PYR68_12545).
* NAD+ => Nicotinamide D-ribonucleotide. NAD+ + H2O <=> AMP + Nicotinamide D-ribonucleotide (R00103, EC 3.6.1.22, 3.6.1.9). Catalysed by NAD+ diphosphatase: nudC; nucleoside triphosphate diphosphatase: mazG.
* Nicotinamide D-ribonucleotide <=> NAD+. ATP + Nicotinamide D-ribonucleotide <=> Diphosphate + NAD+ (R00137, EC 2.7.7.18). Catalysed by nicotinate-nucleotide adenylyltransferase: PYR68_19380.
* NAD+ => NADP+. ATP + NAD+ <=> ADP + NADP+ (R00104, EC 2.7.1.23). Catalysed by NAD+ kinase: PYR68_06555.
* NAD+ <=> NADP+. NADPH + NAD+ <=> NADP+ + NADH (R00112, EC 1.6.1.1). Catalysed by NAD(P) transhydrogenase: sthA (PYR68_07590).
* NAD+ <=> NADP+. NADPH + NAD+ + H+ <=> NADP+ + NADH + H+ (R13176, EC 7.1.1.1). Catalysed by proton-translocating NAD(P)+ transhydrogenase subunit alpha: PYR68_16625, PYR68_16630; proton-translocating NAD(P)+ transhydrogenase subunit beta: PYR68_16620.
* Nicotinamide D-ribonucleotide => Nicotinate D-ribonucleotide. Nicotinamide D-ribonucleotide + H2O <=> Nicotinate D-ribonucleotide + Ammonia (R02322, EC 3.5.1.42). Catalysed by nicotinamide-nucleotide amidase: PYR68_08355.
* Nicotinamide D-ribonucleotide => Nicotinamide-beta-riboside. Nicotinamide D-ribonucleotide + H2O <=> Nicotinamide-beta-riboside + Orthophosphate (R02323, EC 3.1.3.5). Catalysed by 5'/3'-nucleotidase: surE; 5'-nucleotidase / UDP-sugar diphosphatase: PYR68_16275.
* Nicotinamide-beta-riboside <=> Nicotinamide. Nicotinamide-beta-riboside + Orthophosphate <=> Nicotinamide + alpha-D-Ribose 1-phosphate (R02294, EC 2.4.2.1). Catalysed by purine-nucleoside phosphorylase: PYR68_20730.
